xyloglucan biosynthesis

Organism: Rosa chinensis
Source: RchinensisCyc enzyme list, placed on PMN pathways by enzyme name (computationally predicted pathway/genome database)

Identifier: PWY-5936
Pathway class: Polysaccharide Biosynthesis
Evidence in the reference record: experimental
References: PMID 17011813, 12837954, 12032363

Summary (from the reference record of this pathway):
General Background Xyloglucan is the major component of the hemicellulose in cell walls of dicotyledon type I and non-graminaceous monocotyledons plants. It also exists in some seeds of trees growing in the tropical zone. Xyloglucan interacts with cellulose microfibrils via hydrogen bonds to form a structural network that is assumed to play a key role in cell wall integrity. Cross-linking between the xyloglucan chains is a major factor in the stability of the resulting three-dimensional matrix. Xyloglucan has a backbone of β-1,4-linked glucose residues, most of which are substituted in C-6 by α-D-xylosyl residues [PMID 8252539]. Some of the xylosyl residues are further substituted by (1,2)-β-D-galactosyl residues, and some of the galactosyl residues are capped by (1,2)-α-L-fucose [PMID 12837954, 17011813]. A common terminology uses G for basic non-substituted glucosyl units within a xylosylglycan, X for glucose residues substituted by α-D-xylose, L for glucose residues substituted by α-D-xylose and β-D-galactose, and F for glucose residues substituted by α-D-xylose, β-D-galactose and α-L-fucose. Fucosyl residues are typically absent from seed xyloglucans but present on the xyloglucans in the vegatative portions of the same plant. Most xylosylglucans consist of repeating heptasaccharide XXXG units. The average molecular weight of xyloglucan is more than 50 000. About This Pathway The biosynthesis of xyloglucan is still not well understood. It is well established that xyloglucan is assembled within Golgi stacks and transported in Golgi-derived vesicles to the cell wall. The glucan synthase that is involved in xyloglucan synthesis is likely encoded by AT3G28180 gene, characterized from Nasturtium and Arabidopsis [PMID 17488821]. Three xyloglucan 6-xylosyltransferase enzymes that catalyze the transfer of xylose from UDP-α-D-xylose onto β(1,4)-linked glucan chains have been reported from Arabidopsis thaliana [PMID 12032363, 16982611, 18557833]. Two of the enzymes (AT3G62720 and AT4G02500) were shown to preferentially add one xylose to unsubstituted glucans at the second position from the non-reducing end. When using cellohexaose (GGGGGG), the preferred substrate, the enzymes produced mostly GGXGGG, with GGXXGG also formed after long incubations with a high substrate ratio [PMID 16982611]. While the activity of the third enzyme, AT1G74380, has not been well characterized, it has been shown that a mutant lacking it shows a reduced xyloglucan content [PMID 18557833]. A xyloglucan galactosyltransferase (AT2G20370) that attaches an α-L-D-galactose residue specifically to the third xylose residue within the XXXG core structure has been reported from Arabidopsis [PMID 12837954]. Other galactosyltransferases may be necessary for galactosylation of other opsitions [PMID 15020758]. Finally, the Arabidopsis xyloglucan α-1,2-fucosyltransferase (AT2G03220) that attaches an α-L-fucose residue to the third xylose residue within the XXXG core structure has been identified and characterized [PMID 11854459].

Reaction steps:
1. UDP-α-D-glucose + a 1,4-β-D-glucan => a 1,4-β-D-glucan + UDP (EC 2.4.1.168; RXN-12419)
   no enzyme is linked to this step in the database
2. a 1,4-β-D-glucan + UDP-α-D-xylose => a GXGG xylogulcan + UDP (EC 2.4.2.39; RXN-9461)
   enzyme: xyloglucan 6-xylosyltransferase, encoded by RcHm_v2.0_Chr2g0170601, RcHm_v2.0_Chr2g0174571, RcHm_v2.0_Chr6g0293591, RcHm_v2.0_Chr5g0026661, RcHm_v2.0_Chr7g0182111, RcHm_v2.0_Chr6g0305191, RcHm_v2.0_Chr1g0355441, RcHm_v2.0_Chr6g0310111, RcHm_v2.0_Chr2g0150131, RcHm_v2.0_Chr6g0275691, RcHm_v2.0_Chr4g0422251, RcHm_v2.0_Chr2g0108371, RcHm_v2.0_Chr2g0108401, RcHm_v2.0_Chr7g0199921, RcHm_v2.0_Chr7g0199931, RcHm_v2.0_Chr6g0283521
3. a GXGG xylogulcan + 2 UDP-α-D-xylose => an XXXG xylogulcan + 2 UDP + 2 H+ (EC 2.4.2.39; RXN-12415)
   enzyme: xyloglucan 6-xylosyltransferase, encoded by RcHm_v2.0_Chr2g0170601, RcHm_v2.0_Chr2g0174571, RcHm_v2.0_Chr6g0293591, RcHm_v2.0_Chr5g0026661, RcHm_v2.0_Chr7g0182111, RcHm_v2.0_Chr6g0305191, RcHm_v2.0_Chr1g0355441, RcHm_v2.0_Chr6g0310111, RcHm_v2.0_Chr2g0150131, RcHm_v2.0_Chr6g0275691, RcHm_v2.0_Chr4g0422251, RcHm_v2.0_Chr2g0108371, RcHm_v2.0_Chr2g0108401, RcHm_v2.0_Chr7g0199921, RcHm_v2.0_Chr7g0199931, RcHm_v2.0_Chr6g0283521
4. UDP-α-D-galactose + an XXXG xylogulcan => an XXLG xylogulcan + UDP (RXN-9462)
   enzyme: xyloglucan galactosyltransferase, encoded by RcHm_v2.0_Chr2g0114491, RcHm_v2.0_Chr2g0114511, RcHm_v2.0_Chr6g0286491, RcHm_v2.0_Chr5g0065321, RcHm_v2.0_Chr7g0220401, RcHm_v2.0_Chr1g0331241, RcHm_v2.0_Chr1g0331251, RcHm_v2.0_Chr1g0331261, RcHm_v2.0_Chr4g0413361, RcHm_v2.0_Chr4g0413371, RcHm_v2.0_Chr4g0413401, RcHm_v2.0_Chr4g0413411, RcHm_v2.0_Chr7g0198011, RcHm_v2.0_Chr7g0202381, RcHm_v2.0_Chr1g0375351
5. UDP-α-D-galactose + an XXLG xylogulcan => an XLLG xylogulcan + UDP (RXN-12418)
   no enzyme is linked to this step in the database
6. GDP-β-L-fucose + an XLLG xylogulcan => an XLFG xylogulcan + GDP + H+ (EC 2.4.1; RXN-9463)
   no enzyme is linked to this step in the database

Genes (31): RcHm_v2.0_Chr2g0170601, RcHm_v2.0_Chr2g0174571, RcHm_v2.0_Chr6g0293591, RcHm_v2.0_Chr5g0026661, RcHm_v2.0_Chr7g0182111, RcHm_v2.0_Chr6g0305191, RcHm_v2.0_Chr1g0355441, RcHm_v2.0_Chr6g0310111, RcHm_v2.0_Chr2g0150131, RcHm_v2.0_Chr6g0275691, RcHm_v2.0_Chr4g0422251, RcHm_v2.0_Chr2g0108371, RcHm_v2.0_Chr2g0108401, RcHm_v2.0_Chr7g0199921, RcHm_v2.0_Chr7g0199931, RcHm_v2.0_Chr6g0283521, RcHm_v2.0_Chr2g0114491, RcHm_v2.0_Chr2g0114511, RcHm_v2.0_Chr6g0286491, RcHm_v2.0_Chr5g0065321, RcHm_v2.0_Chr7g0220401, RcHm_v2.0_Chr1g0331241, RcHm_v2.0_Chr1g0331251, RcHm_v2.0_Chr1g0331261, RcHm_v2.0_Chr4g0413361, RcHm_v2.0_Chr4g0413371, RcHm_v2.0_Chr4g0413401, RcHm_v2.0_Chr4g0413411, RcHm_v2.0_Chr7g0198011, RcHm_v2.0_Chr7g0202381, RcHm_v2.0_Chr1g0375351
